A KEGG organism pathway
Organism: Microbacterium suwonense (Prokaryotes > Bacteria > Actinomycetota > Microbacterium)
The steps and any description are KEGG's general ones. This genome's genes are matched to them by orthology.

Reactions:
- 5-Aminopentanoate <=> 5-Oxopentanoate. 5-Aminopentanoate + 2-Oxoglutarate <=> 5-Oxopentanoate + L-Glutamate (R02274, EC 2.6.1.48). Catalysed by 4-aminobutyrate aminotransferase / (S)-3-amino-2-methylpropionate transaminase / 5-aminovalerate transaminase: gabT_2 (GCM10025863_32710), gabT_1 (GCM10025863_00050).
- 5-Oxopentanoate <=> Glutarate. 5-Oxopentanoate + NAD+ + H2O <=> Glutarate + NADH + H+ (R02401, EC 1.2.1.20). Catalysed by succinate-semialdehyde dehydrogenase / glutarate-semialdehyde dehydrogenase: GCM10025863_32720, GCM10025863_32730, GCM10025863_00060, GCM10025863_00070.
- Crotonoyl-CoA => (S)-3-Hydroxybutanoyl-CoA. (S)-3-Hydroxybutanoyl-CoA <=> Crotonoyl-CoA + H2O (R03026, EC 4.2.1.17). Catalysed by enoyl-CoA hydratase: GCM10025863_30060.
- Acetoacetyl-CoA => Acetyl-CoA. 2 Acetyl-CoA <=> CoA + Acetoacetyl-CoA (R00238, EC 2.3.1.9). Catalysed by acetyl-CoA C-acetyltransferase: GCM10025863_11430.
- Enzyme N6-(dihydrolipoyl)lysine => Enzyme N6-(lipoyl)lysine. Enzyme N6-(dihydrolipoyl)lysine + NAD+ <=> Enzyme N6-(lipoyl)lysine + NADH + H+ (R07618, EC 1.8.1.4). Catalysed by dihydrolipoyl dehydrogenase: GCM10025863_04880, pdhD (GCM10025863_07920).
- 4-Trimethylammoniobutanal => 4-Trimethylammoniobutanoate. 4-Trimethylammoniobutanal + NAD+ + H2O <=> 4-Trimethylammoniobutanoate + NADH + H+ (R03283, EC 1.2.1.3). Catalysed by aldehyde dehydrogenase (NAD+): GCM10025863_05710, GCM10025863_19370.

Name of this pathway: Lysine degradation - Microbacterium suwonense
KEGG pathway msuw00310
Class: Metabolism > Amino acid metabolism
